RNA processing > RNA 3'-end processing > mRNA polyadenylation > Cleavage and Polyadenylation Specificity Factor (CPSF) complex > component Pfs2/FY
Oryza sativa Kitaake, MapMan bin assignment (PLAZA 5.0)

Identifier: 16.3.1.2.7
Parent bin: RNA processing > RNA 3'-end processing > mRNA polyadenylation > Cleavage and Polyadenylation Specificity Factor (CPSF) complex

Genes assigned to this bin (1):
- OsKitaake01g473500
